L-methionine biosynthesis via salvage pathway in Streptococcus gallolyticus

Class: Amino-acid biosynthesis. Proteins placed by automatic annotation (unreviewed entries).

Sub-pathway: S-methyl-5-thio-alpha-D-ribose 1-phosphate from S-methyl-5'-thioadenosine (hydrolase route)
Step 1 of 2: adenosylhomocysteine nucleosidase (EC 3.2.2.9). Genes: SAMN05660328_102211 (A0A1I7GLK0)
  5'-deoxyadenosine + H2O = 5-deoxy-D-ribose + adenine [RHEA:29859]
